Organism: Neonectria ditissima. Proteins placed by automatic annotation (unreviewed entries).

Sub-pathway: L-homoserine from L-aspartate
Step 2 of 3: aspartate-semialdehyde dehydrogenase (EC 1.2.1.11). Genes: AK830_g7768 (A0A0P7ALX6)
  L-aspartate 4-semialdehyde + phosphate + NADP(+) = 4-phospho-L-aspartate + NADPH + H(+) [RHEA:24284]
Step 3 of 3: homoserine dehydrogenase (EC 1.1.1.3). Genes: AK830_g4013 (A0A0P7BPA0)
  L-homoserine + NADP(+) = L-aspartate 4-semialdehyde + NADPH + H(+) [RHEA:15761]

Not placed at a step:
Other members. Genes: AK830_g7230 (A0A0P7AXK8)

Pathway: L-methionine biosynthesis via de novo pathway (amino-acid biosynthesis) in Neonectria ditissima.
